Tyrosine, Tryptophan, and Phenylalanine Metabolism in Rhizobium larrymoorei ATCC 51759
Subsystem of EMBL GEMs Rhizobium larrymoorei ATCC 51759, a genome-scale metabolic model of Rhizobium larrymoorei ATCC 51759. It holds 19 reactions and 27 genes.
The model file names no subsystems; reactions are grouped by the subsystem or pathway that their identifiers have in BiGG, VMH, KEGG or MetaCyc, so a group may be only a fragment of its pathway.

1. Anthranilate phosphoribosyltransferase, EC 2.4.2.18
   Anthranilate + 5-Phospho-alpha-D-ribose 1-diphosphate -> Diphosphate + N-(5-Phospho-D-ribosyl)anthranilate  (cytosol)
   Genes: WP_027673307.1

2. Phosphoribosylanthranilate isomerase (irreversible), EC 5.3.1.24
   N-(5-Phospho-D-ribosyl)anthranilate -> 1-(2-Carboxyphenylamino)-1-deoxy-D-ribulose 5-phosphate  (cytosol)
   Genes: WP_027673471.1

3. Indole-3-glycerol-phosphate synthase, EC 4.1.1.48
   1-(2-Carboxyphenylamino)-1-deoxy-D-ribulose 5-phosphate + H+ -> C'-(3-Indolyl)-glycerol 3-phosphate + CO2 + H2O  (cytosol)
   Genes: WP_027673308.1

4. Tryptophan synthase (indoleglycerol phosphate), EC 4.2.1.20
   C'-(3-Indolyl)-glycerol 3-phosphate + L-Serine -> Glyceraldehyde 3-phosphate + H2O + L-Tryptophan  (cytosol)
   Genes: WP_027673469.1 and WP_027673470.1

5. Tryptophan synthase (indoleglycerol phosphate), EC 4.2.1.20
   C'-(3-Indolyl)-glycerol 3-phosphate -> Glyceraldehyde 3-phosphate + Indole  (cytosol)
   Genes: WP_027673469.1

6. Tryptophan synthase (indole), EC 4.2.1.20
   Indole + L-Serine -> H2O + L-Tryptophan  (cytosol)
   Genes: WP_027673470.1

7. 3-deoxy-D-arabino-heptulosonate 7-phosphate synthetase, EC 2.5.1.54
   D-Erythrose 4-phosphate + H2O + Phosphoenolpyruvate -> 2-Dehydro-3-deoxy-D-arabino-heptonate 7-phosphate + Phosphate  (cytosol)
   Genes: WP_027673428.1

8. 3-dehydroquinate synthase, EC 4.2.3.4
   2-Dehydro-3-deoxy-D-arabino-heptonate 7-phosphate -> 3-Dehydroquinate + Phosphate  (cytosol)
   Genes: WP_027674050.1

9. 3-dehydroquinate dehydratase, irreversible, EC 4.2.1.10
   3-Dehydroquinate -> 3-Dehydroshikimate + H2O  (cytosol)
   Genes: WP_027673033.1 or WP_027673106.1 or WP_027675053.1

10. Shikimate dehydrogenase, EC 1.1.1.282
   3-Dehydroshikimate + H+ + NADPH <-> NADP+ + Shikimate  (cytosol)
   Genes: WP_027673485.1 or WP_027675049.1

11. Shikimate kinase, EC 2.7.1.71
   ATP + Shikimate -> ADP + H+ + Shikimate 5-phosphate  (cytosol)
   Genes: WP_027674051.1

12. 3-phosphoshikimate 1-carboxyvinyltransferase, EC 2.5.1.19
   Phosphoenolpyruvate + Shikimate 5-phosphate <-> 5-O-(1-Carboxyvinyl)-3-phosphoshikimate + Phosphate  (cytosol)
   Genes: WP_027673940.1

13. Chorismate synthase, EC 4.2.3.5
   5-O-(1-Carboxyvinyl)-3-phosphoshikimate -> Chorismate + Phosphate  (cytosol)
   Genes: WP_027677026.1

14. Chorismate mutase, EC 5.4.99.5
   Chorismate -> Prephenate  (cytosol)
   Genes: WP_027673604.1

15. Prephenate dehydrogenase, EC 1.3.1.12
   NAD+ + Prephenate -> 3-(4-Hydroxyphenyl)pyruvate + CO2 + NADH  (cytosol)
   Genes: WP_027673604.1 or WP_027675191.1

16. Tyrosine transaminase, EC 2.6.1.1, 2.6.1.5, 2.6.1.57
   2-Oxoglutarate + L-Tyrosine <-> 3-(4-Hydroxyphenyl)pyruvate + L-Glutamate  (cytosol)
   Genes: WP_027673424.1 or WP_027673448.1 or WP_027673750.1 or WP_027674276.1 or WP_027675190.1 or WP_027675418.1 or WP_027676249.1 or WP_027676330.1

17. Phenylalanine transaminase, EC 2.6.1.9
   2-Oxoglutarate + L-Phenylalanine <-> L-Glutamate + Phenylpyruvate  (cytosol)
   Genes: WP_027673424.1 or WP_027673448.1 or WP_027673750.1 or WP_027674276.1 or WP_027675190.1 or WP_027675418.1 or WP_027675619.1 or WP_027676249.1 or WP_027676330.1

18. Prephenate dehydratase, EC 4.2.1.91
   H+ + Prephenate -> CO2 + H2O + Phenylpyruvate  (cytosol)
   Genes: WP_037170811.1

19. Indole 3 pyruvate decarboxylase, EC 4.1.1.74
   H+ + Indolepyruvate <-> CO2 + Indole 3 acetaldehyde  (cytosol)